Ent-kaurene biosynthesis

Organism: Oryza glumaepatula
Source: Plant Reactome R-OGU-1119348; GO: ent-kaurene biosynthetic process (GO:0033332)

Inferred computationally, by protein orthology, from the curated rice pathway; names of forms and residue numbers follow that pathway's proteins.

Part of: Secondary metabolism

Steps:

Step 1: ent-copalyl diphosphate synthase
geranylgeranyl diphosphate → ent-copalyl diphosphate
Location: plastid stroma
Catalysed by: OGLUM02G12090 [chloroplast], ent-copalyl diphosphate synthase activity (EC 5.5.1.13)
Where:
  geranylgeranyl diphosphate = 2-trans,6-trans,10-trans-geranylgeranyl diphosphate
  ent-copalyl diphosphate = 5beta,9alpha,10alpha-labda-8(20),13-dien-15-yl diphosphate

Participating genes (1): OGLUM02G12090